EMBL GEMs Thermus igniterrae ATCC 700962: Membrane Lipid Metabolism
Organism: Thermus igniterrae ATCC 700962
52 reactions and 18 genes.
The model file names no subsystems; reactions are grouped by the subsystem or pathway that their identifiers have in BiGG, VMH, KEGG or MetaCyc, so a group may be only a fragment of its pathway.

1. Acetyl-CoA acyltransferase (hexadecanoyl-CoA), (r) (ACACT8r)
   3-Oxooctadecanoyl-CoA + CoA ⇌ Acetyl-CoA + Palmitoyl-CoA (n-C16:0CoA)  (cytosol)

2. Acetyl-CoA C-acetyltransferase (ACACT1r), EC 2.3.1.9
   2 Acetyl-CoA ⇌ Acetoacetyl-CoA + CoA  (cytosol)
   Genes: WP_018110312.1 or WP_018112137.1 or WP_018112339.1

3. 3-hydroxyacyl-CoA dehydrogenase (acetoacetyl-CoA) (HACD1), EC 1.1.1.35
   Acetoacetyl-CoA + H+ + NADH ⇌ (S)-3-Hydroxybutanoyl-CoA + NAD+  (cytosol)
   Genes: WP_018112163.1

4. 3-hydroxyacyl-CoA dehydratase (3-hydroxybutanoyl-CoA) (ECOAH1), EC 4.2.1.55
   (S)-3-Hydroxybutanoyl-CoA ⇌ Crotonoyl-CoA + H2O  (cytosol)
   Genes: WP_018110335.1

5. Acyl-CoA dehydrogenase (butanoyl-CoA) (ACOAD1f), EC 1.3.99.3
   Butanoyl-CoA + FAD ⇌ Crotonoyl-CoA + FADH2  (cytosol)
   Genes: WP_018110365.1 or WP_018112363.1 or WP_040683593.1

6. 3-hydroxyacyl-CoA dehydrogenase (acetoacetyl-CoA) (HACD1i), EC 1.1.1.35
   (S)-3-Hydroxybutanoyl-CoA + NAD+ → Acetoacetyl-CoA + H+ + NADH  (cytosol)
   Genes: WP_018111590.1

7. Acetyl-CoA C-acyltransferase (butanoyl-CoA) (r) (ACACT2r), EC 2.3.1.9
   Acetyl-CoA + Butanoyl-CoA ⇌ 3-Oxohexanoyl-CoA + CoA  (cytosol)
   Genes: WP_018112339.1

8. 3-hydroxyacyl-CoA dehydrogenase (3-oxohexanoyl-CoA) (HACD2), EC 1.1.1.35
   3-Oxohexanoyl-CoA + H+ + NADH ⇌ (S)-3-Hydroxyhexanoyl-CoA + NAD+  (cytosol)
   Genes: WP_018112163.1 or WP_018112338.1

9. 3-hydroxyacyl-CoA dehydratase (3-hydroxyhexanoyl-CoA) (ECOAH2), EC 4.2.1.74
   (S)-3-Hydroxyhexanoyl-CoA ⇌ H2O + Trans-Hex-2-enoyl-CoA  (cytosol)
   Genes: WP_018110335.1

10. Acyl-CoA dehydrogenase (hexanoyl-CoA) (ACOAD2f), EC 1.3.99.3
   FAD + Hexanoyl-CoA (n-C6:0CoA) ⇌ FADH2 + Trans-Hex-2-enoyl-CoA  (cytosol)
   Genes: WP_018110365.1 or WP_018112363.1 or WP_040683593.1

11. 3-hydroxyacyl-CoA dehydrogenase (3-oxohexanoyl-CoA) (HACD2i), EC 1.1.1.35
   (S)-3-Hydroxyhexanoyl-CoA + NAD+ → 3-Oxohexanoyl-CoA + H+ + NADH  (cytosol)
   Genes: WP_018111590.1

12. Acetyl-CoA C-acyltransferase (hexanoyl-CoA) (r) (ACACT3r), EC 2.3.1.9
   Acetyl-CoA + Hexanoyl-CoA (n-C6:0CoA) ⇌ 3-Oxooctanoyl-CoA + CoA  (cytosol)
   Genes: WP_018112339.1

13. 3-hydroxyacyl-CoA dehydrogenase (3-oxooctanoyl-CoA) (HACD3), EC 1.1.1.35
   3-Oxooctanoyl-CoA + H+ + NADH ⇌ (S)-3-Hydroxyoctanoyl-CoA + NAD+  (cytosol)
   Genes: WP_018112163.1 or WP_018112338.1

14. 3-hydroxyacyl-CoA dehydratase (3-hydroxyoctanoyl-CoA) (ECOAH3), EC 4.2.1.74
   (S)-3-Hydroxyoctanoyl-CoA ⇌ H2O + Trans-Oct-2-enoyl-CoA  (cytosol)
   Genes: WP_018110335.1

15. Acyl-CoA dehydrogenase (octanoyl-CoA) (ACOAD3f), EC 1.3.99.3
   FAD + Octanoyl-CoA (n-C8:0CoA) ⇌ FADH2 + Trans-Oct-2-enoyl-CoA  (cytosol)
   Genes: WP_018112363.1 or WP_040683593.1

16. 3-hydroxyacyl-CoA dehydrogenase (3-oxooctanoyl-CoA) (HACD3i), EC 1.1.1.35
   (S)-3-Hydroxyoctanoyl-CoA + NAD+ → 3-Oxooctanoyl-CoA + H+ + NADH  (cytosol)
   Genes: WP_018111590.1

17. Acetyl-CoA C-acyltransferase (octanoyl-CoA) (r) (ACACT4r), EC 2.3.1.9
   Acetyl-CoA + Octanoyl-CoA (n-C8:0CoA) ⇌ 3-Oxodecanoyl-CoA + CoA  (cytosol)
   Genes: WP_018112339.1

18. 3-hydroxyacyl-CoA dehydrogenase (3-oxodecanoyl-CoA) (HACD4), EC 1.1.1.35
   3-Oxodecanoyl-CoA + H+ + NADH ⇌ (S)-3-Hydroxydecanoyl-CoA + NAD+  (cytosol)
   Genes: WP_018112163.1 or WP_018112338.1

19. 3-hydroxyacyl-CoA dehydratase (3-hydroxydecanoyl-CoA) (ECOAH4), EC 4.2.1.74
   (S)-3-Hydroxydecanoyl-CoA ⇌ Trans-Dec-2-enoyl-CoA + H2O  (cytosol)
   Genes: WP_018110335.1

20. Acyl-CoA dehydrogenase (decanoyl-CoA) (ACOAD4f), EC 1.3.99.3
   Decanoyl-CoA (n-C10:0CoA) + FAD ⇌ Trans-Dec-2-enoyl-CoA + FADH2  (cytosol)
   Genes: WP_018112363.1 or WP_040683593.1

21. 3-hydroxyacyl-CoA dehydrogenase (3-oxodecanoyl-CoA) (HACD4i), EC 1.1.1.35
   (S)-3-Hydroxydecanoyl-CoA + NAD+ → 3-Oxodecanoyl-CoA + H+ + NADH  (cytosol)
   Genes: WP_018111590.1

22. Acetyl-CoA C-acyltransferase (dodecanoyl-CoA) (r) (ACACT6r), EC 2.3.1.9
   Acetyl-CoA + Dodecanoyl-CoA (n-C12:0CoA) ⇌ 3-Oxotetradecanoyl-CoA + CoA  (cytosol)
   Genes: WP_018112339.1

23. 3-hydroxyacyl-CoA dehydrogenase (3-oxotetradecanoyl-CoA) (HACD6), EC 1.1.1.35
   3-Oxotetradecanoyl-CoA + H+ + NADH ⇌ (S)-3-Hydroxytetradecanoyl-CoA + NAD+  (cytosol)
   Genes: WP_018112163.1 or WP_018112338.1

24. 3-hydroxyacyl-CoA dehydratase (3-hydroxytetradecanoyl-CoA) (ECOAH6), EC 4.2.1.74
   (S)-3-Hydroxytetradecanoyl-CoA ⇌ H2O + Trans-Tetradec-2-enoyl-CoA  (cytosol)
   Genes: WP_018110335.1

25. Acyl-CoA dehydrogenase (tetradecanoyl-CoA) (ACOAD6f), EC 1.3.99.3
   FAD + Tetradecanoyl-CoA (n-C14:0CoA) ⇌ FADH2 + Trans-Tetradec-2-enoyl-CoA  (cytosol)
   Genes: WP_018112363.1 or WP_040683593.1

26. 3-cis-2-trans-enoyl-CoA isomerase (CTECOAI6), EC 5.3.3.8
   Tetradecenoyl-CoA (n-C14:1CoA) ⇌ Trans-Tetradec-2-enoyl-CoA  (cytosol)
   Genes: WP_018110335.1

27. 3-hydroxyacyl-CoA dehydrogenase (3-oxotetradecanoyl-CoA) (HACD6i), EC 1.1.1.35
   (S)-3-Hydroxytetradecanoyl-CoA + NAD+ → 3-Oxotetradecanoyl-CoA + H+ + NADH  (cytosol)
   Genes: WP_018111590.1

28. Acetyl-CoA C-acyltransferase (tetradecanoyl-CoA) (r) (ACACT7r), EC 2.3.1.9
   Acetyl-CoA + Tetradecanoyl-CoA (n-C14:0CoA) ⇌ 3-Oxohexadecanoyl-CoA + CoA  (cytosol)
   Genes: WP_018112339.1

29. 3-hydroxyacyl-CoA dehydrogenase (3-oxohexadecanoyl-CoA) (HACD7), EC 1.1.1.35
   3-Oxohexadecanoyl-CoA + H+ + NADH ⇌ (S)-3-Hydroxyhexadecanoyl-CoA + NAD+  (cytosol)
   Genes: WP_018112163.1 or WP_018112338.1

30. 3-hydroxyacyl-CoA dehydratase (3-hydroxyhexadecanoyl-CoA) (ECOAH7), EC 4.2.1.74
   (S)-3-Hydroxyhexadecanoyl-CoA ⇌ H2O + Trans-Hexadec-2-enoyl-CoA  (cytosol)
   Genes: WP_018110335.1

31. Acyl-CoA dehydrogenase (hexadecanoyl-CoA) (ACOAD7f), EC 1.3.99.3
   FAD + Palmitoyl-CoA (n-C16:0CoA) ⇌ FADH2 + Trans-Hexadec-2-enoyl-CoA  (cytosol)
   Genes: WP_018112363.1 or WP_040683593.1

32. 3-cis-2-trans-enoyl-CoA isomerase (CTECOAI7), EC 5.3.3.8
   Hexadecenoyl-CoA (n-C16:1CoA) ⇌ Trans-Hexadec-2-enoyl-CoA  (cytosol)
   Genes: WP_018110335.1

33. 3-hydroxyacyl-CoA dehydrogenase (3-oxohexadecanoyl-CoA) (HACD7i), EC 1.1.1.35
   (S)-3-Hydroxyhexadecanoyl-CoA + NAD+ → 3-Oxohexadecanoyl-CoA + H+ + NADH  (cytosol)
   Genes: WP_018111590.1

34. Acetyl-CoA carboxylase (ACCOAC), EC 6.4.1.2
   Acetyl-CoA + ATP + Bicarbonate → ADP + H+ + Malonyl-CoA + Phosphate  (cytosol)

35. Malonyl-CoA-ACP transacylase (MCOATA), EC 2.3.1.86
   Acyl carrier protein + Malonyl-CoA ⇌ CoA + Malonyl-[acyl-carrier protein]  (cytosol)
   Genes: WP_018111780.1 or (WP_018110918.1 and WP_018111780.1)

36. Fatty acid biosynthesis (n-C12:0) (C120SN)
   Acetoacetyl-ACP + 14 H+ + 4 Malonyl-[acyl-carrier protein] + 10 NADPH → 4 Acyl carrier protein + 4 CO2 + Dodecanoyl-ACP (n-C12:0ACP) + 5 H2O + 10 NADP+  (cytosol)
   Genes: WP_018111132.1 and WP_018111949.1 and WP_018112032.1 and WP_026174996.1

37. Acetyl-CoA ACP transacylase (ACOATA), EC 2.3.1.86
   Acyl carrier protein + Acetyl-CoA ⇌ Acetyl-ACP + CoA  (cytosol)
   Genes: WP_018111602.1 or WP_018111779.1 or WP_026174996.1

38. Beta-ketoacyl-ACP synthase (KAS14), EC 2.3.1.86
   Acetyl-ACP + H+ + Malonyl-[acyl-carrier protein] → Acyl carrier protein + Acetoacetyl-ACP + CO2  (cytosol)
   Genes: WP_018111602.1 or WP_018111779.1 or WP_026174996.1

39. Fatty acid biosynthesis (n-C14:0) (C140SN)
   Acetoacetyl-ACP + 17 H+ + 5 Malonyl-[acyl-carrier protein] + 12 NADPH → 5 Acyl carrier protein + 5 CO2 + 6 H2O + Myristoyl-ACP (n-C14:0ACP) + 12 NADP+  (cytosol)
   Genes: WP_018111132.1 and WP_018111949.1 and WP_018112032.1 and WP_026174996.1

40. Fatty acid biosynthesis (n-C16:0) (C160SN)
   Acetoacetyl-ACP + 20 H+ + 6 Malonyl-[acyl-carrier protein] + 14 NADPH → 6 Acyl carrier protein + 6 CO2 + 7 H2O + 14 NADP+ + Palmitoyl-ACP (n-C16:0ACP)  (cytosol)
   Genes: WP_018111132.1 and WP_018111949.1 and WP_018112032.1 and WP_026174996.1

41. 3-hydroxy-myristoyl-ACP synthesis (KAS16)
   Dodecanoyl-ACP (n-C12:0ACP) + 2 H+ + Malonyl-[acyl-carrier protein] + NADPH → (R)-3-Hydroxytetradecanoyl-[acyl-carrier protein] + Acyl carrier protein + CO2 + NADP+  (cytosol)
   Genes: WP_018112032.1 and WP_026174996.1

42. Beta-ketoacyl-ACP synthase (2) (KAS15), EC 2.3.1.180
   Acetyl-CoA + H+ + Malonyl-[acyl-carrier protein] → Acetoacetyl-ACP + CO2 + CoA  (cytosol)
   Genes: WP_018111602.1 or WP_018111779.1 or WP_026174996.1

43. Malonyl-ACP decarboxylase (MACPD), EC 4.1.1.87
   H+ + Malonyl-[acyl-carrier protein] → Acetyl-ACP + CO2  (cytosol)
   Genes: WP_018111602.1 or WP_018111779.1 or WP_026174996.1

44. Acyl-CoA dehydrogenase (dodecanoyl-CoA) (ACOAD5f), EC 1.3.99.3
   Dodecanoyl-CoA (n-C12:0CoA) + FAD → Trans-Dodec-2-enoyl-CoA + FADH2  (cytosol)
   Genes: WP_018112363.1 or WP_040683593.1

45. 3-hydroxyacyl-CoA dehydratase (3-hydroxydodecanoyl-CoA) (ECOAH5), EC 4.2.1.74
   (S)-3-Hydroxydodecanoyl-CoA ⇌ Trans-Dodec-2-enoyl-CoA + H2O  (cytosol)
   Genes: WP_018110335.1

46. Acyl-CoA dehydrogenase (octadecanoyl-CoA) (ACOAD8f)
   FAD + Stearoyl-CoA (n-C18:0CoA) ⇌ FADH2 + Trans-Octadec-2-enoyl-CoA  (cytosol)
   Genes: WP_018112363.1 or WP_040683593.1

47. 3-cis-2-trans-enoyl-CoA isomerase (CTECOAI8), EC 5.3.3.8
   Octadecenoyl-CoA (n-C18:1CoA) ⇌ Trans-Octadec-2-enoyl-CoA  (cytosol)
   Genes: WP_018110335.1

48. 3-hydroxyacyl-CoA dehydratase (3-hydroxyoctadecanoyl-CoA) (ECOAH8), EC 4.2.1.134
   (S)-3-Hydroxyoctadecanoyl-CoA ⇌ H2O + Trans-Octadec-2-enoyl-CoA  (cytosol)
   Genes: WP_018110335.1

49. 3-hydroxyacyl-CoA dehydrogenase (3-oxooctadecanoyl-CoA), peroxisomal (HACD8), EC 1.1.1.35
   3-Oxooctadecanoyl-CoA + H+ + NADH ⇌ (S)-3-Hydroxyoctadecanoyl-CoA + NAD+  (cytosol)
   Genes: WP_018112163.1

50. Acetyl-CoA C-acyltransferase (decanoyl-CoA) (r) (ACACT5r), EC 2.3.1.9
   3-Oxododecanoyl-CoA + CoA → Acetyl-CoA + Decanoyl-CoA (n-C10:0CoA)  (cytosol)
   Genes: WP_018112339.1

51. 3-hydroxyacyl-CoA dehydrogenase (3-oxododecanoyl-CoA) (HACD5), EC 1.1.1.35
   3-Oxododecanoyl-CoA + H+ + NADH ⇌ (S)-3-Hydroxydodecanoyl-CoA + NAD+  (cytosol)
   Genes: WP_018112163.1 or WP_018112338.1

52. 3-hydroxyacyl-CoA dehydrogenase (3-oxododecanoyl-CoA) (HACD5i), EC 1.1.1.35
   (S)-3-Hydroxydodecanoyl-CoA + NAD+ → 3-Oxododecanoyl-CoA + H+ + NADH  (cytosol)
   Genes: WP_018111590.1